Organism: Sorghum bicolor. Proteins placed by automatic annotation (unreviewed entries).

Member: glucose-1-phosphate adenylyltransferase (EC 2.7.7.27). Genes: SORBI_3007G101500 (A5Y409), SORBI_3001G100000 (C5WLV9), SORBI_3002G160400 (C5X8X7), SORBI_3003G230500 (O48877), sh-2 (Q7DM78), SORBI_3002G088600 (A0A1B6QA12), SORBI_3009G245000 (A0A1Z5R3X9)
  alpha-D-glucose 1-phosphate + ATP + H(+) = ADP-alpha-D-glucose + diphosphate [RHEA:12120]
Member: NDP-glucose--starch glucosyltransferase (EC 2.4.1.242). Genes: A4ZVI4, SORBI_3010G022600 (Q5NKS5)
  an NDP-alpha-D-glucose + [(1->4)-alpha-D-glucosyl](n) = [(1->4)-alpha-D-glucosyl](n+1) + a ribonucleoside 5'-diphosphate + H(+) [RHEA:15873]
Member: starch synthase (EC 2.4.1.21). Genes: A9YWU0, B2Z9X9, B2Z9Y0, B2Z9Y1, B2Z9Y2, SORBI_3004G338100 (C5XVX9), SORBI_3004G238600 (C5XYT7), SORBI_3009G209300 (C5YUG2), Q9SBL2, A0A0R9UL77, SORBI_3010G047700 (A0A194YHA2), SORBI_3010G093400 (A0A194YI48), SORBI_3007G068200 (A0A1B6PG50), SORBI_3006G221000 (A0A1B6PN98), SORBI_3001G239500 (A0A1Z5S724)
  [(1->4)-alpha-D-glucosyl](n) + ADP-alpha-D-glucose = [(1->4)-alpha-D-glucosyl](n+1) + ADP + H(+) [RHEA:18189]
Other members. Genes: SORBI_3002G116000 (C5X4D6), SORBI_3003G213800 (C5XQC4), SORBI_3004G163700 (C5XTD4), Sb10g008200 (G3FN53), sbeIIb (Q7XZK7), Q9M6P8, SORBI_3010G273800 (A0A1W0VV43), SORBI_3006G066800 (A0A1Z5RCK4)

Pathway: starch biosynthesis (glycan biosynthesis) in Sorghum bicolor.
